Gut microbiome atlas model msp_0828: Glycerolipid metabolism
Organism: Massiliomicrobiota sp. An80 & An105 & An134 & An142 (metagenomic species pangenome msp_0828)
8 reactions.
The model file names no subsystems; reactions are grouped by the subsystem or pathway that their identifiers have in BiGG, VMH, KEGG or MetaCyc, so a group may be only a fragment of its pathway.

1. Glycerol:NAD+ oxidoreductase, EC 1.1.1.1, 1.1.1.2, 1.1.1.21, 1.1.1.72
   NADH + H+ + D-Glyceraldehyde → NAD + Glycerol  (cytosol)

2. ATP:glycerol 3-phosphotransferase, EC 2.7.1.30
   ATP + Glycerol → ADP + Glycerol-3-phosphate  (cytosol)

3. acyl-CoA:sn-glycerol-3-phosphate 1-O-acyltransferase, EC 2.3.1.15
   Glycerol-3-phosphate + Acyl-CoA → CoA + 1-Acyl-sn-glycerol 3-phosphate  (cytosol)

4. 1-acylglycerol-3-phosphate O-acyltransferase, EC 2.3.1.51
   1-Acyl-sn-glycerol 3-phosphate + Acyl-CoA → CoA + 1,2-diacyl-sn-glycerol 3-phosphate  (cytosol)

5. Glycerol:NADP+ oxidoreductase, EC 1.1.1.1, 1.1.1.2, 1.1.1.21, 1.1.1.72
   NADPH + H+ + D-Glyceraldehyde → NADP + Glycerol  (cytosol)

6. Glycerol-ester acylhydrolase, EC 3.1.1.23, 3.1.1.79
   H2O + Glyceride → Carboxylic acid + H+ + Glycerol  (cytosol)

7. D-Glyceraldehyde:NAD+ oxidoreductase, EC 1.2.1.3
   H2O + NAD + D-Glyceraldehyde → NADH + 2 H+ + Glycerate  (cytosol)

8. ATP:1,2-diacylglycerol 3-phosphotransferase, EC 2.7.1.107
   ATP + 1,2-Diacyl-sn-glycerol → ADP + 1,2-diacyl-sn-glycerol 3-phosphate  (cytosol)